pyridoxal 5'-phosphate salvage I in Chlorella ohadii
Subsystem of Chlorella Ohadii GEM (fayazsoleymani/c_ohadii_GEM), a genome-scale metabolic model of Chlorella ohadii. It holds 4 reactions and 13 genes.

1. (R)3-hydroxymyristoyl-[acp]-[acyl-carrier protein]hydro-lyase (trans-tetradeca-2-enoyl-[acyl-carrier-protein]-forming);(3R)-3-hydroxytetradecanoyl-[acp] dehydratase;(R)-3-hydroxymyristoyl-[acp] dehydratase;(3R)-3-hydroxymyristoyl-[acyl-carrier protein] dehydratase (RXN-9537), EC 4.2.1.59
   R-3-hydroxymyristoyl-ACPs => Tetradec-2-enoyl-ACPs + H2O  (chloroplast)
   Genes: KAI7835759.1
   KEGG R04568

2. prenylcysteine methylesterase (RXN-8409)
   PROTEIN-C-TERMINAL-S-FARNESYL-L-CYSTEINE + H2O => methanol + PROTEIN-C-TERMINAL-S-ETC-CYSTEINE + H+  (endoplasmicReticulum)
   Genes: KAI7835829.1

3. tryptamine oxidase (RXN-1401), EC 1.4.3.4
   oxygen + tryptamine + H2O => ammonium + hydrogen peroxide + (indol-3-yl)acetaldehyde  (cytoplasm)
   Genes: KAI7841213.1 or KAI7837241.1 or KAI7838052.1 or KAI7838053.1 or KAI7839402.1 or KAI7842303.1 or KAI7842911.1 or KAI7844054.1 or KAI7845494.1 or KAI7846465.1
   KEGG R02173

4. S-acyl fatty acid synthase thioesterase, medium chain (3.1.2.14-RXN), EC 3.1.2.14
   Oleoyl-ACPs + H2O => Acyl-carrier protein + H+ + oleate  (cytoplasm)
   Genes: KAI7839418.1
   KEGG R02814

Genes: KAI7835759.1, KAI7835829.1, KAI7841213.1, KAI7837241.1, KAI7838052.1, KAI7838053.1, KAI7839402.1, KAI7842303.1, KAI7842911.1, KAI7844054.1, KAI7845494.1, KAI7846465.1, KAI7839418.1